# Phenylalanine metabolism - Abyssalbus ytuae
KEGG pathway fbm00360
Organism: Abyssalbus ytuae (Prokaryotes > Bacteria > Bacteroidota > Abyssalbus)
Genes are placed on KEGG's reference pathway by orthology. The organism may not use every step.
Class: Metabolism > Amino acid metabolism

Reactions:
* Phenylacetyl-CoA => 2-(1,2-Epoxy-1,2-dihydrophenyl)acetyl-CoA. Phenylacetyl-CoA + Oxygen + NADPH + H+ <=> 2-(1,2-Epoxy-1,2-dihydrophenyl)acetyl-CoA + H2O + NADP+ (R09838, EC 1.14.13.149). Catalysed by ring-1,2-phenylacetyl-CoA epoxidase subunit PaaE: MQE35_09650.
* (3S)-3-Hydroxyadipyl-CoA => 3-Oxoadipyl-CoA. (3S)-3-Hydroxyadipyl-CoA + NAD+ <=> 3-Oxoadipyl-CoA + NADH + H+ (R06941, EC 1.1.1.157). Catalysed by 3-hydroxybutyryl-CoA dehydrogenase: MQE35_18160.
* Phenylpyruvate <=> L-Phenylalanine. L-Phenylalanine + 2-Oxoglutarate <=> Phenylpyruvate + L-Glutamate (R00694, EC 2.6.1.1, 2.6.1.9). Catalysed by aspartate aminotransferase: MQE35_03585, MQE35_14790; histidinol-phosphate aminotransferase: hisC (MQE35_16930).
* Phenylpyruvate => 2-Hydroxyphenylacetate. Phenylpyruvate + Oxygen <=> 2-Hydroxyphenylacetate + CO2 (R01372, EC 1.13.11.27). Catalysed by 4-hydroxyphenylpyruvate dioxygenase: hppD (MQE35_02430).
* L-Phenylalanine => 2-Phenylacetamide. L-Phenylalanine + Oxygen <=> 2-Phenylacetamide + CO2 (R00698, EC 1.11.1.21). Catalysed by catalase-peroxidase: katG (MQE35_09115), katG (MQE35_18050).
